EMBL GEMs Desulfovirgula thermocuniculi DSM 16036: Cysteine Metabolism
Organism: Desulfovirgula thermocuniculi DSM 16036
9 reactions and 7 genes.
The model file names no subsystems; reactions are grouped by the subsystem or pathway that their identifiers have in BiGG, VMH, KEGG or MetaCyc, so a group may be only a fragment of its pathway.

reaction | equation | compartment | EC | gene rule | PMID
AMPTASECG: Alanyl aminopeptidase (cys-gly) | Cys-Gly + H2O => L-Cysteine + Glycine | cytosol | 3.4.13.18 | WP_027719340.1 | -
CYSTA: Cysteine transaminase | 2-Oxoglutarate + L-Cysteine <=> L-Glutamate + Mercaptopyruvate | cytosol | 2.6.1.3 | WP_027717214.1 | -
SADT2: Sulfate adenyltransferase | ATP + GTP + H2O + Sulfate => Adenosine 5'-phosphosulfate + GDP + Phosphate + Diphosphate | cytosol | 2.7.7.4 | WP_027718597.1 | -
ADSK: Adenylyl-sulfate kinase | Adenosine 5'-phosphosulfate + ATP => ADP + H+ + 3'-Phosphoadenylyl sulfate | cytosol | 2.7.1.25 | - | -
PAPSR2: Phosphoadenylyl-sulfate reductase (glutaredoxin) | Glutaredoxin (reduced) + 3'-Phosphoadenylyl sulfate => Glutaredoxin (oxidized) + 2 H+ + Adenosine 3',5'-bisphosphate + Sulfite | cytosol | 1.8.4.8 | - | -
BPNT: 3',5'-bisphosphate nucleotidase | H2O + Adenosine 3',5'-bisphosphate => AMP + Phosphate | cytosol | 3.1.3.7 | WP_027718335.1 | -
SERAT: Serine O-acetyltransferase | Acetyl-CoA + L-Serine <=> O-Acetyl-L-serine + CoA | cytosol | 2.3.1.30 | WP_084413201.1 | -
CYSS: Cysteine synthase | O-Acetyl-L-serine + Hydrogen sulfide => Acetate + L-Cysteine + H+ | cytosol | 2.5.1.65 | WP_027718058.1 | -
SLCYSS: O-acetyl-L-serine sulfhydrylase | O-Acetyl-L-serine + Thiosulfate => Acetate + S-Sulfo-L-cysteine | cytosol | 2.5.1.47 | WP_035107750.1 | -

Genes: WP_027719340.1, WP_027718335.1, WP_027718058.1, WP_027717214.1, WP_027718597.1, WP_084413201.1, WP_035107750.1